# Lipid metabolism > fatty acid biosynthesis > plastidial fatty acid synthase (ptFAS) system > termination of fatty acid chains > oleoyl-ACP thioesterase (FATA)

Organism: Chenopodium quinoa
Source: MapMan bin assignment (PLAZA 5.0)

Genes assigned to this bin (2):
- LOC110703448 (oleoyl-acyl carrier protein thioesterase 1, chloroplastic-like)
- LOC110687761 (oleoyl-acyl carrier protein thioesterase 1, chloroplastic-like)

Identifier: 5.1.4.7.1
Parent bin: Lipid metabolism > fatty acid biosynthesis > plastidial fatty acid synthase (ptFAS) system > termination of fatty acid chains
